One subsystem of EMBL GEMs Halomonas desiderata SP1, a genome-scale metabolic model of Halomonas desiderata SP1: 3 reactions and 3 genes.
The model file names no subsystems; reactions are grouped by the subsystem or pathway that their identifiers have in BiGG, VMH, KEGG or MetaCyc, so a group may be only a fragment of its pathway.

- H+ [periplasm] + 3 Hydroxyphenylacetic acid [periplasm] → H+ [cytosol] + 3 Hydroxyphenylacetic acid [cytosol]. HPA permease, encoded by WP_086509553.1.
- H+ + NADH + O2 + 3 Hydroxyphenylacetic acid → H2O + NAD+ + 3-4-Dihydroxyphenylacetate in the cytosol. HPA monooxygenase (EC 1.14.14.9), no gene assigned.
- Phenylacetic acid [extracellular space] ⇌ Phenylacetic acid [periplasm]. Phenylacetic acid transport via outer membrane porin, encoded by WP_086509435.1 or WP_086509469.1.

Genes: WP_086509553.1, WP_086509435.1, WP_086509469.1

Subsystem: Aromatic Acid Breakdown